A KEGG organism pathway
Organism: Canis lupus familiaris (dog) (Eukaryotes > Animals > Mammals > Carnivora)
Derived from the reference map by orthology, which does not show that the pathway is active here.

[Interactions and regulation (reference wiring, genes placed by orthology)]
IL1B activates IL1R1/IL1RAP.
IL1R1/IL1RAP indirectly activates MAPK14 group (MAPK14, MAPK11, MAPK12, MAPK13) and MTOR.
MTOR indirectly induces expression of IRF4/609817 [IRF4], RORC and RORA.
MAPK14 group indirectly induces expression of IRF4/609817 [IRF4], RORC and RORA.
TGFB1 activates TGFBR1/TGFBR2.
TGFBR1/TGFBR2 activates SMAD2/SMAD3/SMAD4.
SMAD2/SMAD3/SMAD4 induces expression of RORC, RORA and IL23R/IL12RB1.
IL21 activates the complex of JAK1/JAK3 + IL21R/IL2RG.
IL6 activates the complex of JAK1/JAK2 + IL6R/IL6ST.
IL23A activates the complex of JAK2 + TYK2 + IL23R/IL12RB1.
IL21R/IL2RG activates STAT3.
STAT3 induces expression of RORC, RORA, HIF1A, IL23R/IL12RB1, IL17A, IL17F, IL21 and IL22.
IL6R/IL6ST activates STAT3.
IL23R/IL12RB1 activates STAT3.
CD4 binds LCK.
LCK activates ZAP70.
ZAP70 activates LAT.
LAT activates PLCG1.
LAT indirectly activates MAPK1/MAPK3, MAPK14 group and MAPK8/MAPK10/MAPK9.
PLCG1 activates D-myo-Inositol 1,4,5-trisphosphate and Diacylglycerol.
Diacylglycerol activates PRKCQ.
MAPK14 group activates JUN by phosphorylation.
MAPK1/MAPK3 activates FOS by phosphorylation.
MAPK8/MAPK10/MAPK9 activates JUN by phosphorylation.
Calcium cation activates PPP3CC group (PPP3CC, PPP3CA, PPP3CB, PPP3R1, PPP3R2).
PPP3CC group activates NFATC2/NFATC1/NFATC3 by dephosphorylation.
NFATC2/NFATC1/NFATC3 induces expression of IL17A, IL17F, IL21 and IL22.
The complex of HSP90AA1/HSP90AB1/100687242 [HSP90A] + AHR indirectly activates IL17A, IL17F, IL21 and IL22.
The complex of RORC + RORA induces expression of IL17A, IL17F, IL21 and IL22.
The complex of CD3E + CD3G + CD3D + CD247 binds ZAP70.
CHUK/IKBKB phosphorylates NFKBIB/NFKBIA/NFKBIE.
IL4 activates the complex of JAK1/JAK3 + IL4R/IL2RG.
IL4R/IL2RG activates STAT6.
STAT6 induces expression of GATA3.
GATA3 represses expression of RORC.
IL27/EBI3 activates the complex of IL27RA + JAK1/JAK2 + TYK2.
IFNG activates the complex of JAK1/JAK2 + IFNGR1/IFNGR2.
IL27RA activates STAT1.
STAT1 induces expression of TBX21.
IFNGR1/IFNGR2 activates STAT1.
TBX21 inhibits RUNX1.
RUNX1 induces expression of RORC.
SMAD2/SMAD3/SMAD4 induces expression of FOXP3.
IL2 activates the complex of JAK1/JAK3 + IL2RA/IL2RB/IL2RG.
Retinoate indirectly activates the complex of RARA + RXRA/RXRB/RXRG.
The complex of RARA + RXRA/RXRB/RXRG induces expression of FOXP3.
IL2RA/IL2RB/IL2RG activates STAT5A/STAT5B.
STAT5A/STAT5B induces expression of FOXP3.
FOXP3 binds RUNX1.
FOXP3 inhibits RORC.
RORC induces expression of IL17A, IL17F, IL21 and IL22.

[Genes]
IL1B (403974): interleukin-1 beta [K04519]
IL1R1 (481328): interleukin-1 receptor type 1 isoform X1 [K04386]
IL1RAP (488126): interleukin-1 receptor accessory protein isoform X2 [K04723]
MAPK14 (403856): mitogen-activated protein kinase 14 [K04441; EC 2.7.11.24]
MAPK11 (607019): mitogen-activated protein kinase 11 isoform X2 [K04441; EC 2.7.11.24]
MAPK12 (607023): mitogen-activated protein kinase 12 isoform X1 [K04441; EC 2.7.11.24]
MAPK13 (612821): mitogen-activated protein kinase 13 [K04441; EC 2.7.11.24]
MTOR (478232): serine/threonine-protein kinase mTOR isoform X5 [K07203; EC 2.7.11.1]
IRF4 (100684399): interferon regulatory factor 4 isoform X8 [K09445]
609817: interferon regulatory factor 4-like [K09445]
TGFB1 (403998): transforming growth factor beta-1 proprotein isoform X1 [K13375]
TGFBR1 (481628): TGF-beta receptor type-1 isoform X1 [K04674; EC 2.7.11.30]
TGFBR2 (477039): TGF-beta receptor type-2 isoform X2 [K04388; EC 2.7.11.30]
SMAD2 (480144): mothers against decapentaplegic homolog 2 isoform X1 [K04500]
SMAD3 (610902): mothers against decapentaplegic homolog 3 [K23605]
SMAD4 (476196): mothers against decapentaplegic homolog 4 isoform X2 [K04501]
IL21 (442935): interleukin-21 precursor [K05434]
IL21R (608011): interleukin-21 receptor [K05075]
IL2RG (403851): cytokine receptor common subunit gamma precursor [K05070]
JAK1 (442952): tyrosine-protein kinase JAK1 [K11217; EC 2.7.10.2]
JAK3 (610004): tyrosine-protein kinase JAK3 isoform X1 [K11218; EC 2.7.10.2]
IL6 (403985): interleukin-6 precursor [K05405]
IL6R (612271): interleukin-6 receptor subunit alpha isoform X3 [K05055]
IL6ST (403545): interleukin-6 receptor subunit beta precursor [K05060]
JAK2 (484185): tyrosine-protein kinase JAK2 isoform X13 [K04447; EC 2.7.10.2]
IL23A (481110): interleukin-23 subunit alpha [K05426]
IL23R (609732): interleukin-23 receptor [K05065]
IL12RB1 (484828): interleukin-12 receptor subunit beta-1 isoform X1 [K05063]
TYK2 (476714): non-receptor tyrosine-protein kinase TYK2 isoform X1 [K11219; EC 2.7.10.2]
STAT3 (490967): signal transducer and activator of transcription 3 isoform X1 [K04692]
RORC (483205): nuclear receptor ROR-gamma isoform X1 [K08534]
RORA (478328): nuclear receptor ROR-alpha [K08532]
HIF1A (480348): hypoxia-inducible factor 1-alpha [K08268]
HSP90AA1 (480438): heat shock protein HSP 90-alpha [K04079]
HSP90AB1 (474919): heat shock protein HSP 90-beta [K04079]
100687242: LOW QUALITY PROTEIN: heat shock protein HSP 90-beta-like [K04079]
AHR (475251): aryl hydrocarbon receptor [K09093]
IL17A (481837): interleukin-17A precursor [K05489]
IL17F (481838): interleukin-17F isoform X2 [K05494]
IL22 (481153): interleukin-22 [K05445]
DLA-DRB1 (474860): DLA class II histocompatibility antigen, DR-1 beta chain precursor [K06752]
DLA-DRA (481731): MHC class II DR alpha chain precursor [K06752]
DLA-DOB (607786): major histocompatibility complex, class II, DO beta precursor [K06752]
DLA-DMB (607827): major histocompatibility complex, class II, DM beta precursor [K06752]
DLA-DMA (481732): major histocompatibility complex, class II, DM alpha precursor [K06752]
DLA-DOA (474869): HLA class II histocompatibility antigen, DO alpha chain-like precursor [K06752]
100856137: HLA class II histocompatibility antigen, DQ beta 2 chain isoform X1 [K06752]
CD4 (403931): T-cell surface glycoprotein CD4 precursor [K06454]
LCK (478151): tyrosine-protein kinase Lck [K05856; EC 2.7.10.2]
CD3E (442981): T-cell surface glycoprotein CD3 epsilon chain isoform X1 [K06451]
CD3G (489383): T-cell surface glycoprotein CD3 gamma chain [K06452]
CD247 (611571): T-cell surface glycoprotein CD3 zeta chain isoform X1 [K06453]
CD3D (479419): T-cell surface glycoprotein CD3 delta chain [K06450]
ZAP70 (100271860): tyrosine-protein kinase ZAP-70 [K07360; EC 2.7.10.2]
LAT (607947): linker for activation of T-cells family member 1 isoform X1 [K07362]
PLCG1 (485874): 1-phosphatidylinositol 4,5-bisphosphate phosphodiesterase gamma-1 isoform X1 [K01116; EC 3.1.4.11]
PPP3CC (609027): serine/threonine-protein phosphatase 2B catalytic subunit gamma isoform isoform X3 [K04348; EC 3.1.3.16]
PPP3CA (403486): serine/threonine-protein phosphatase 2B catalytic subunit alpha isoform [K04348; EC 3.1.3.16]
PPP3CB (479248): serine/threonine-protein phosphatase 2B catalytic subunit beta isoform isoform X1 [K04348; EC 3.1.3.16]
PPP3R1 (612559): calcineurin subunit B type 1 isoform X2 [K06268]
PPP3R2 (610453): calcineurin subunit B type 2 isoform X5 [K06268]
NFATC1 (483925): nuclear factor of activated T-cells, cytoplasmic 1 isoform X3 [K04446]
NFATC2 (485930): nuclear factor of activated T-cells, cytoplasmic 2 isoform X1 [K17332]
NFATC3 (479678): nuclear factor of activated T-cells, cytoplasmic 3 isoform X1 [K17333]
PRKCQ (478013): protein kinase C theta type isoform X1 [K18052; EC 2.7.11.13]
CHUK (477796): inhibitor of nuclear factor kappa-B kinase subunit alpha isoform X3 [K04467; EC 2.7.11.10]
IKBKB (482839): inhibitor of nuclear factor kappa-B kinase subunit beta isoform X1 [K07209; EC 2.7.11.10]
NFKBIA (480291): NF-kappa-B inhibitor alpha [K04734]
NFKBIB (484519): NF-kappa-B inhibitor beta isoform X2 [K02581]
NFKBIE (102155642): NF-kappa-B inhibitor epsilon [K05872]
NFKB1 (442859): nuclear factor NF-kappa-B p105 subunit [K02580]
RELA (483729): transcription factor p65 isoform X2 [K04735]
MAPK1 (477575): mitogen-activated protein kinase 1 [K04371; EC 2.7.11.24]
MAPK3 (100855877): mitogen-activated protein kinase 3 [K04371; EC 2.7.11.24]
FOS (490792): proto-oncogene c-Fos [K04379]
MAPK8 (477746): mitogen-activated protein kinase 8 isoform X1 [K04440; EC 2.7.11.24]
MAPK10 (478464): mitogen-activated protein kinase 10 isoform X1 [K04440; EC 2.7.11.24]
MAPK9 (474652): mitogen-activated protein kinase 9 isoform X4 [K04440; EC 2.7.11.24]
JUN (609429): transcription factor AP-1 [K04448]
IL4 (403785): interleukin-4 precursor [K05430]
IL4R (489957): interleukin-4 receptor subunit alpha isoform X2 [K05071]
STAT6 (100142679): signal transducer and activator of transcription 6 [K11225]
GATA3 (487134): trans-acting T-cell-specific transcription factor GATA-3 isoform X8 [K17895]
RUNX1 (487746): runt-related transcription factor 1 isoform X1 [K08367]
IL27 (607880): interleukin-27 subunit alpha isoform X1 [K22629]
EBI3 (485043): interleukin-27 subunit beta isoform X1 [K24476]
IL27RA (484907): interleukin-27 receptor subunit alpha [K19598]
IFNG (403801): interferon gamma precursor [K04687]
IFNGR1 (100856077): interferon gamma receptor 1 [K05132]
IFNGR2 (487739): interferon gamma receptor 2 isoform X3 [K05133]
STAT1 (488449): signal transducer and activator of transcription 1-alpha/beta [K11220]
TBX21 (491044): T-box transcription factor TBX21 [K10166]
IL2 (403989): interleukin-2 precursor [K05429]
IL2RA (403870): interleukin-2 receptor subunit alpha precursor [K05068]
IL2RB (403439): interleukin-2 receptor subunit beta isoform 2 precursor [K05069]
STAT5A (490968): signal transducer and activator of transcription 5A isoform X2 [K11223]
STAT5B (490969): signal transducer and activator of transcription 5B isoform X2 [K11224]
FOXP3 (491876): forkhead box protein P3 [K10163]
RARA (480526): retinoic acid receptor alpha [K08527]
RXRA (491278): retinoic acid receptor RXR-alpha isoform X1 [K08524]
RXRB (481735): retinoic acid receptor RXR-beta isoform X1 [K08525]
RXRG (478989): retinoic acid receptor RXR-gamma isoform X1 [K08526]

[Compounds on the reference map, across all species]
Calcium cation; Diacylglycerol; Retinoate; D-myo-Inositol 1,4,5-trisphosphate

Name of this pathway: Th17 cell differentiation - Canis lupus familiaris (dog)
KEGG pathway cfa04659
Class: Organismal Systems > Immune system

Interleukin (IL)-17-producing helper T (Th17) cells serve as a subset of CD4+ T cells involved in epithelial cell- and neutrophil mediated immune responses against extracellular microbes and in the pathogenesis of autoimmune diseases. In vivo, Th17 differentiation requires antigen presentation and co-stimulation, and activation of antigen presenting-cells (APCs) to produce TGF-beta, IL-6, IL-1, IL-23 and IL-21. This initial activation results in the activation and up-regulation of STAT3, ROR(gamma)t and other transcriptional factors in CD4+ T cells, which bind to the promoter regions of the IL-17, IL-21 and IL-22 genes and induce IL-17, IL-21 and IL-22. In contrast, the differentiation of Th17 cells and their IL-17 expression are negatively regulated by IL-2, Th2 cytokine IL-4, IL-27 and Th1 cytokine IFN-gamma through STAT5, STAT6 and STAT1 activation, respectively. Retinoid acid and the combination of IL-2 and TGF-beta upregulate Foxp3, which also downregulates cytokines like IL-17 and IL-21. The inhibition of Th17 differentiation may serve as a protective strategy to 'fine-tune' the expression IL-17 so it does not cause excessive inflammation. Thus, balanced differentiation of Th cells is crucial for immunity and host protection.

[Related pathways]
MAPK signaling pathway; Calcium signaling pathway; NF-kappa B signaling pathway; HIF-1 signaling pathway; TGF-beta signaling pathway; Cell adhesion molecules; Toll-like receptor signaling pathway; JAK-STAT signaling pathway; T cell receptor signaling pathway; Inflammatory bowel disease; Rheumatoid arthritis

[References]
Muranski P and Restifo NP. Essentials of Th17 cell commitment and plasticity. Blood 121:2402-14 (2013) doi:10.1182/blood-2012-09-378653
O'Shea JJ et al. Signal transduction and Th17 cell differentiation. Microbes Infect 11:599-611 (2009) doi:10.1016/j.micinf.2009.04.007
Hirahara K et al. Signal transduction pathways and transcriptional regulation in Th17 cell differentiation. Cytokine Growth Factor Rev 21:425-34 (2010) doi:10.1016/j.cytogfr.2010.10.006
Chen Z et al. Signal transduction pathways and transcriptional regulation in the control of Th17 differentiation. Semin Immunol 19:400-8 (2007) doi:10.1016/j.smim.2007.10.015
Maddur MS et al. Th17 cells: biology, pathogenesis of autoimmune and inflammatory diseases, and therapeutic strategies. Am J Pathol 181:8-18 (2012) doi:10.1016/j.ajpath.2012.03.044
Hemdan NY et al. Key molecules in the differentiation and commitment program of T helper 17 (Th17) cells up-to-date. Immunol Lett 148:97-109 (2012) doi:10.1016/j.imlet.2012.09.007
Dong C. TH17 cells in development: an updated view of their molecular identity and genetic programming. Nat Rev Immunol 8:337-48 (2008) doi:10.1038/nri2295
Torchinsky MB and Blander JM. T helper 17 cells: discovery, function, and physiological trigger. Cell Mol Life Sci 67:1407-21 (2010) doi:10.1007/s00018-009-0248-3
Jetten AM. Retinoid-related orphan receptors (RORs): critical roles in development, immunity, circadian rhythm, and cellular metabolism. Nucl Recept Signal 7:e003 (2009) doi:10.1621/nrs.07003
Oestreich KJ and Weinmann AS. T-bet employs diverse regulatory mechanisms to repress transcription. Trends Immunol 33:78-83 (2012) doi:10.1016/j.it.2011.10.005
Manni ML et al. A tale of two cytokines: IL-17 and IL-22 in asthma and infection. Expert Rev Respir Med 8:25-42 (2014) doi:10.1586/17476348.2014.854167
Sha Y and Markovic-Plese S. A role of IL-1R1 signaling in the differentiation of Th17 cells and the development of autoimmune diseases. Self Nonself 2:35-42 (2011) doi:10.4161/self.2.1.15639
Nakayama T and Yamashita M. The TCR-mediated signaling pathways that control the direction of helper T cell differentiation. Semin Immunol 22:303-9 (2010) doi:10.1016/j.smim.2010.04.010
Lazarevic V et al. T-bet represses T(H)17 differentiation by preventing Runx1-mediated activation of the gene encoding RORgammat. Nat Immunol 12:96-104 (2011) doi:10.1038/ni.1969
Pan F et al. Hypoxia-inducible factor 1: A link between metabolism and T cell differentiation and a potential therapeutic target. Oncoimmunology 1:510-515 (2012) doi:10.4161/onci.19457
Veldhoen M et al. The aryl hydrocarbon receptor links TH17-cell-mediated autoimmunity to environmental toxins. Nature 453:106-9 (2008) doi:10.1038/nature06881
Deenick EK and Tangye SG. Autoimmunity: IL-21: a new player in Th17-cell differentiation. Immunol Cell Biol 85:503-5 (2007) doi:10.1038/sj.icb.7100114
Meka RR et al. IL-27-induced modulation of autoimmunity and its therapeutic potential. Autoimmun Rev 14:1131-41 (2015) doi:10.1016/j.autrev.2015.08.001
Park H et al. A distinct lineage of CD4 T cells regulates tissue inflammation by producing interleukin 17. Nat Immunol 6:1133-41 (2005) doi:10.1038/ni1261
Zhu S and Qian Y. IL-17/IL-17 receptor system in autoimmune disease: mechanisms and therapeutic potential. Clin Sci (Lond) 122:487-511 (2012) doi:10.1042/CS20110496
